Ergothioneine biosynthesis in Mycobacterium syngnathidarum

Class: Amino-acid biosynthesis. Proteins placed by automatic annotation (unreviewed entries).

Member: glutamate--cysteine ligase (EC 6.3.2.2). Genes: egtA (BKG61_04040, A0A1Q9WIH3)
  L-cysteine + L-glutamate + ATP = gamma-L-glutamyl-L-cysteine + ADP + phosphate + H(+) [RHEA:13285]
Member: L-histidine N(alpha)-methyltransferase (EC 2.1.1.44). Genes: egtD (BKG61_04055, A0A1S1KFT0)
  L-histidine + 3 S-adenosyl-L-methionine = hercynine + 3 S-adenosyl-L-homocysteine + 3 H(+) [RHEA:38471]
Member: gamma-glutamyl hercynylcysteine S-oxide synthase (EC 1.14.99.50). Genes: egtB (BKG61_04045, A0A1Q9WIG7)
  gamma-L-glutamyl-L-cysteine + hercynine + O2 = gamma-L-glutamyl-hercynylcysteine S-oxide + H2O [RHEA:42672]
Member: gamma-glutamyl hercynylcysteine S-oxide hydrolase (EC 3.5.1.118). Genes: egtC (BKG61_04050, A0A1Q9WII0)
  gamma-L-glutamyl-hercynylcysteine S-oxide + H2O = S-(hercyn-2-yl)-L-cysteine S-oxide + L-glutamate [RHEA:42684]
Member: hercynylcysteine S-oxide lyase (EC 4.4.1.36). Genes: egtE (BKG61_04060, A0A1S1KPF6)
  S-(hercyn-2-yl)-L-cysteine S-oxide + AH2 + H(+) = ergothioneine + pyruvate + A + NH4(+) [RHEA:42688]
